A KEGG organism pathway
Organism: Enterococcus mundtii (Prokaryotes > Bacteria > Bacilli > Enterococcus)
The steps and any description are KEGG's general ones. This genome's genes are matched to them by orthology.

## Reactions
  1-Hydroxymethylnaphthalene => 1-Naphthaldehyde. 1-Hydroxymethylnaphthalene + NAD+ <=> 1-Naphthaldehyde + NADH + H+ (R06917, EC 1.1.1.1). Catalysed by S-(hydroxymethyl)glutathione dehydrogenase / alcohol dehydrogenase: fdh (EMQU_0315), EMQU_0525; acetaldehyde dehydrogenase / alcohol dehydrogenase: EMQU_0224.
  (2-Naphthyl)methanol => 2-Naphthaldehyde. (2-Naphthyl)methanol + NAD+ <=> 2-Naphthaldehyde + NADH + H+ (R06927, EC 1.1.1.1). Catalysed by S-(hydroxymethyl)glutathione dehydrogenase / alcohol dehydrogenase: fdh, EMQU_0525; acetaldehyde dehydrogenase / alcohol dehydrogenase: EMQU_0224.

Name of this pathway: Naphthalene degradation - Enterococcus mundtii
KEGG pathway emu00626
Class: Metabolism > Xenobiotics biodegradation and metabolism
